Organism: Aromatoleum aromaticum EbN1. Proteins placed by automatic annotation (unreviewed entries).

Sub-pathway: (S)-dihydroorotate from bicarbonate
Step 1 of 3: carbamoyl-phosphate synthase (glutamine-hydrolyzing) (EC 6.3.5.5); glutaminase (EC 3.5.1.2). Genes: carA (ebA4813, Q5P1G5)
  hydrogencarbonate + L-glutamine + 2 ATP + H2O = carbamoyl phosphate + L-glutamate + 2 ADP + phosphate + 2 H(+) [RHEA:18633]
  L-glutamine + H2O = L-glutamate + NH4(+) [RHEA:15889]
Step 1 of 3: carbamoyl-phosphate synthase (glutamine-hydrolyzing) (EC 6.3.5.5); carbamoyl-phosphate synthase (ammonia) (EC 6.3.4.16). Genes: carB (ebA4815, Q5P1G4)
  hydrogencarbonate + L-glutamine + 2 ATP + H2O = carbamoyl phosphate + L-glutamate + 2 ADP + phosphate + 2 H(+) [RHEA:18633]
  hydrogencarbonate + NH4(+) + 2 ATP = carbamoyl phosphate + 2 ADP + phosphate + 2 H(+) [RHEA:18029]

Sub-pathway: UMP from orotate
Step 1 of 2: orotate phosphoribosyltransferase (EC 2.4.2.10). Genes: pyrE (ebA3324, Q5P3W5)
  orotidine 5'-phosphate + diphosphate = orotate + 5-phospho-alpha-D-ribose 1-diphosphate [RHEA:10380]

Pathway: UMP biosynthesis via de novo pathway (pyrimidine metabolism) in Aromatoleum aromaticum EbN1.
